Murein Recycling in Ruania albidiflava DSM 18029
Subsystem of EMBL GEMs Ruania albidiflava DSM 18029, a genome-scale metabolic model of Ruania albidiflava DSM 18029. It holds 14 reactions and 10 genes.
The model file names no subsystems; reactions are grouped by the subsystem or pathway that their identifiers have in BiGG, VMH, KEGG or MetaCyc, so a group may be only a fragment of its pathway.

1. D-alanine-D-alanine dipeptidase (ALAALAD), EC 3.4.13.22
   D-Alanyl-D-alanine + H2O => 2 D-Alanine  (cytosol)
   Genes: WP_022919015.1

2. Murein D,D-endopeptidase (murein5px4p) (periplasm) (MDDEP3pp)
   H2O + Two disacharide linked murein units, pentapeptide crosslinked tetrapeptide (A2pm->D-ala) (middle of chain) => Two linked disacharide pentapeptide and tetrapeptide murein units (uncrosslinked, middle of chain)  (periplasm)
   Genes: WP_022918416.1 or WP_022919015.1

3. Murein D,D-endopeptidase (murein4px4px4p) (periplasm) (MDDEP4pp)
   H2O + Three disacharide linked murein units (tetrapeptide crosslinked tetrapeptide (A2pm->D-ala) & tetrapeptide corsslinked tetrapeptide (A2pm->D-ala)) (middle of chain) => Three disacharide linked murein units (tetrapeptide crosslinked tetrapeptide (A2pm->D-ala), one uncrosslinked tetrapaptide) (middle of chain)  (periplasm)
   Genes: WP_022918416.1 or WP_022919015.1

4. Murein lytic transglycosylase (murein4px4p4p) (periplasm) (MLTGY4pp)
   Three disacharide linked murein units (tetrapeptide crosslinked tetrapeptide (A2pm->D-ala), one uncrosslinked tetrapaptide) (middle of chain) => N-Acetyl-D-glucosamine(anhydrous)N-Acetylmuramyl-tetrapeptide + Two disacharide linked murein units, tetrapeptide corsslinked tetrapeptide (A2pm->D-ala) (middle of chain)  (periplasm)
   Genes: WP_084480502.1

5. N-Acetyl-D-glucosamine(anhydrous)N-Acetylmuramyl-tetrapeptide amidase (periplasm) (AGM4PApp)
   N-Acetyl-D-glucosamine(anhydrous)N-Acetylmuramyl-tetrapeptide + H2O => L-alanine-D-glutamate-meso-2,6-diaminoheptanedioate-D-alanine + N-Acetyl-D-glucosamine(anhydrous)N-Acetylmuramic acid  (periplasm)

6. Tetrapeptide (LalaDgluMdapDala) transport via ABC system (periplasm) (4PEPTabcpp)
   ATP [cytosol] + H2O [cytosol] + L-alanine-D-glutamate-meso-2,6-diaminoheptanedioate-D-alanine [periplasm] => L-alanine-D-glutamate-meso-2,6-diaminoheptanedioate-D-alanine [cytosol] + ADP [cytosol] + H+ [cytosol] + Phosphate [cytosol]
   Genes: WP_022918464.1 and WP_022918911.1 and WP_022918912.1 and WP_022919092.1 and WP_022919094.1

7. Tetrapeptide L,D-carboxypeptidase (4PCP)
   L-alanine-D-glutamate-meso-2,6-diaminoheptanedioate-D-alanine + H2O => L-alanine-D-glutamate-meso-2,6-diaminoheptanedioate + D-Alanine  (cytosol)

8. UDP-N-acetylmuramate:L-alanyl-gamma-D-glutamyl-meso-diaminopimelate ligase (UM3PL)
   L-alanine-D-glutamate-meso-2,6-diaminoheptanedioate + ATP + UDP-N-acetylmuramate => ADP + H+ + Phosphate + UDP-N-acetylmuramoyl-L-alanyl-D-gamma-glutamyl-meso-2,6-diaminopimelate  (cytosol)

9. N-Acetyl-D-glucosamine(anhydrous)N-Acetylmuramyl-tetrapeptide L,D-carboxypeptidase (periplasmic) (AGM4PCPpp)
   N-Acetyl-D-glucosamine(anhydrous)N-Acetylmuramyl-tetrapeptide + H2O => D-Alanine + N-Acetyl-D-glucosamine(anhydrous)N-Acetylmuramyl-tripeptide  (periplasm)

10. N-Acetyl-D-glucosamine(anhydrous)N-Acetylmuramyl-tripeptide amidase (periplasm) (AGM3PApp)
   N-Acetyl-D-glucosamine(anhydrous)N-Acetylmuramyl-tripeptide + H2O => L-alanine-D-glutamate-meso-2,6-diaminoheptanedioate + N-Acetyl-D-glucosamine(anhydrous)N-Acetylmuramic acid  (periplasm)

11. Murein D,D-endopeptidase (murein4px4p) (periplasm) (MDDEP1pp)
   H2O + Two disacharide linked murein units, tetrapeptide corsslinked tetrapeptide (A2pm->D-ala) (middle of chain) => Two linked disacharide tetrapeptide murein units (uncrosslinked, middle of chain)  (periplasm)
   Genes: WP_022918416.1 or WP_022919015.1

12. Murein lytic transglycosylase (murein4p4p) (periplasm) (MLTGY1pp)
   Two linked disacharide tetrapeptide murein units (uncrosslinked, middle of chain) => 2 N-Acetyl-D-glucosamine(anhydrous)N-Acetylmuramyl-tetrapeptide  (periplasm)
   Genes: WP_084480502.1

13. Murein L,D-endopeptidase (murein5px3p) (periplasm) (MLDEP2pp)
   H2O + Two disacharide linked murein units, pentapeptide corsslinked tripeptide (A2pm->A2pm) (middle of chain) => Two linked disacharide pentapeptide and tripeptide murein units (uncrosslinked, middle of chain)  (periplasm)
   Genes: WP_022916614.1 or WP_022916880.1

14. Murein lytic transglycosylase (murein4p3p) (periplasm) (MLTGY2pp)
   Two linked disacharide tetrapeptide and tripeptide murein units (uncrosslinked, middle of chain) => N-Acetyl-D-glucosamine(anhydrous)N-Acetylmuramyl-tripeptide + N-Acetyl-D-glucosamine(anhydrous)N-Acetylmuramyl-tetrapeptide  (periplasm)
   Genes: WP_084480502.1